Redox homeostasis > glutathione-based redox regulation
Oryza sativa Japonica Group, MapMan bin assignment (MapMan store resource 541)

Identifier: 10.3
Parent bin: Redox homeostasis
Child terms with annotated genes: Redox homeostasis > glutathione-based redox regulation > glutathione biosynthesis (5); Redox homeostasis > glutathione-based redox regulation > glutathione degradation (4); Redox homeostasis > glutathione-based redox regulation > glutathione S-transferase activities (76)

Redox homeostasis > glutathione-based redox regulation > glutathione biosynthesis (5):
LOC4337696, LOC4343165, LOC4351008, LOC4351923, LOC9272324

Redox homeostasis > glutathione-based redox regulation > glutathione degradation (4):
LOC4329321, LOC4335982, LOC4352282, LOC9270353

Redox homeostasis > glutathione-based redox regulation > glutathione S-transferase activities (76):
LOC4349203 LOC4333555 LOC4349192 LOC4325437 LOC_Os10g38150 LOC4347319 LOC4326828 LOC4332456 LOC4350808 LOC4349207 LOC_Os10g38640 LOC4329692 LOC_Os10g38314 LOC4325707 LOC4333371 LOC4325764 LOC4325715 LOC4349185 LOC4331532 LOC4325766 LOC4343183 LOC4349204 LOC4325642 LOC_Os10g38160 LOC4331534
LOC4325709 LOC4326483 LOC4349210 LOC4349196 LOC_Os05g05620 LOC4325704 LOC4348924 LOC4331533 LOC4349193 LOC4325765 LOC4349191 LOC4325763 LOC4349197 LOC_Os11g03210 LOC4349181 LOC4332455 LOC9268428 LOC4325712 LOC_Os10g38600 LOC4349188 LOC4335902 LOC4349202 LOC4326887 LOC_Os07g05800 LOC4338787
LOC4348549 LOC4331535 LOC4324574 LOC4348461 LOC4351776 LOC9266826 LOC4346255 LOC4349167 LOC_Os10g38360 LOC_Os03g17460 LOC_Os10g38660 LOC4325643 LOC4325768 LOC9269614 LOC4346877 LOC4351366 LOC4349200 LOC4342499 LOC_Os10g38489 LOC4349270 LOC4325710 LOC107278714 LOC4334347 LOC_Os10g38730 LOC4349201
LOC4351775
